Organism: Trifolium pratense
Source: MapMan bin assignment (PLAZA 5.0)

Subgroup 1 (1):
TPR.G14787

N-acetylglucosamine transferase (1):
TPR.G31601

Subgroup 3 (3):
TPR.G17495, TPR.G17504, TPR.G34067

MapMan bin: Protein modification > glycosylation > O-linked glycosylation > serine/threonine O-linked glycosylation
Identifier: 18.1.2.2
Parent bin: Protein modification > glycosylation > O-linked glycosylation
Child terms with annotated genes: Protein modification > glycosylation > O-linked glycosylation > serine/threonine O-linked glycosylation > O-fucosyltransferase (SPY) (1); Protein modification > glycosylation > O-linked glycosylation > serine/threonine O-linked glycosylation > N-acetylglucosamine transferase (SEC) (1); Protein modification > glycosylation > O-linked glycosylation > serine/threonine O-linked glycosylation > O-fucosyltransferase (OFT1) (3)
